MapMan bin: Cell cycle organisation > organelle division > plastid division > peptidoglycan system > UDP-N-acetylmuramic acid pentapeptide formation > D-alanine:D-alanine ligase (DDL)
Species: Hordeum vulgare
Database: MapMan bin assignment (PLAZA 5.0)
Identifier: 13.6.1.8.2.5
Parent bin: Cell cycle organisation > organelle division > plastid division > peptidoglycan system > UDP-N-acetylmuramic acid pentapeptide formation

Genes assigned to this bin (1):
- Horvu_MOREX_2H01G097700
